Organism: Draconibacterium sediminis. Proteins placed by automatic annotation (unreviewed entries).

Sub-pathway: phenylpyruvate from prephenate
Step 1 of 1: prephenate dehydratase (EC 4.2.1.51). Genes: LH29_12070 (A0A0D8JAR5)
  prephenate + H(+) = 3-phenylpyruvate + CO2 + H2O [RHEA:21648]

Pathway: L-phenylalanine biosynthesis (amino-acid biosynthesis) in Draconibacterium sediminis.
